CDP-diacylglycerol biosynthesis in Phascolarctobacterium succinatutens YIT 12067

Class: Phospholipid metabolism. Proteins placed by automatic annotation (unreviewed entries).

Sub-pathway: CDP-diacylglycerol from sn-glycerol 3-phosphate
Step 3 of 3: phosphatidate cytidylyltransferase (EC 2.7.7.41). Genes: cdsA (HMPREF9443_01955, E8LGD9)
  a 1,2-diacyl-sn-glycero-3-phosphate + CTP + H(+) = a CDP-1,2-diacyl-sn-glycerol + diphosphate [RHEA:16229]
